Organism: Homo sapiens

Components:
SSTR5 (Somatostatin receptor type 5, UniProt P35346)
HOXD12 (Homeobox protein Hox-D12, UniProt P35452)
KLRB1 (Killer cell lectin-like receptor subfamily B member 1, UniProt Q12918)
ARFGEF1 (Brefeldin A-inhibited guanine nucleotide-exchange protein 1, UniProt Q9Y6D6)

hu.MAP: huMAP3_10907.1
Evidence: machine learning method evidence used in automatic assertion (ECO:0008004)

Complex: Predicted complex ARFGEF1-HOXD12-KLRB1-SSTR5
Complex Portal accession: CPX-13242